EMBL GEMs Mycetocola saprophilus NRRL B 24119: Pyrimidine metabolism
Organism: Mycetocola saprophilus NRRL B 24119
4 reactions and 3 genes.
The model file names no subsystems; reactions are grouped by the subsystem or pathway that their identifiers have in BiGG, VMH, KEGG or MetaCyc, so a group may be only a fragment of its pathway.

- CTP + H+ + H2O → Ammonium + UTP in the cytosol. DCTP deaminase (EC 3.5.4.13), encoded by WP_030147717.1.
- Cytidine + ITP → CMP + H+ + IDP in the cytosol. ITP:cytidine 5'-phosphotransferase (EC 2.7.1.48), encoded by WP_043321371.1.
- DUMP + H+ + 5,10-Methylenetetrahydrofolate + NADPH → DTMP + NADP+ + 5,6,7,8-Tetrahydrofolate in the cytosol. Thymidylate synthase (FAD dependent) (EC 2.1.1.148), encoded by WP_030143033.1.
- ITP + Uridine → H+ + IDP + UMP in the cytosol. Uridine kinase (ITP:Uridine) (EC 2.7.1.48), encoded by WP_043321371.1.

Genes: WP_030147717.1, WP_043321371.1, WP_030143033.1